Organism: Silicimonas algicola. Proteins placed by automatic annotation (unreviewed entries).

Sub-pathway: (S)-malate from isocitrate
Step 2 of 2: malate synthase (EC 2.3.3.9). Genes: glcB (C8D95_108112, A0A316G3J6)
  glyoxylate + acetyl-CoA + H2O = (S)-malate + CoA + H(+) [RHEA:18181]

Pathway: glyoxylate cycle (carbohydrate metabolism) in Silicimonas algicola.
